EMBL GEMs Cellulophaga baltica 18: Glycolysis / Gluconeogenesis
Organism: Cellulophaga baltica 18
23 reactions and 22 genes.
The model file names no subsystems; reactions are grouped by the subsystem or pathway that their identifiers have in BiGG, VMH, KEGG or MetaCyc, so a group may be only a fragment of its pathway.

1. Alcohol dehydrogenase (ethanol, NADP) (ALCD2y), EC 1.1.1.1, 1.1.1.184, 1.1.1.2
   Ethanol + Nicotinamide adenine dinucleotide phosphate <=> Acetaldehyde + H+ + Nicotinamide adenine dinucleotide phosphate - reduced  (cytosol)
   Genes: WP_029446626.1

2. Enolase (ENO), EC 4.2.1.11
   D-Glycerate 2-phosphate <=> H2O + Phosphoenolpyruvate  (cytosol)
   Genes: eno

3. Pyruvate kinase (PYK), EC 2.7.1.40
   ADP + H+ + Phosphoenolpyruvate => ATP + Pyruvate  (cytosol)
   Genes: pyk or fabF

4. Pyruvate-ferredoxin oxidoreductase (POR_syn), EC 1.2.7.1, 1.2.7.11
   Coenzyme A + Pyruvate + 2 Oxidized ferredoxin => Acetyl-CoA + CO2 + H+ + 2 Reduced ferredoxin  (cytosol)

5. Glucose-6-phosphate phosphatase (G6PP), EC 3.1.3.9
   D-Glucose 6-phosphate + H2O => D-Glucose + Phosphate  (cytosol)
   Genes: M666_RS10120

6. Glycine-cleavage complex (GCCc), EC 1.8.1.4
   Nicotinamide adenine dinucleotide + Dihydrolipolprotein => H+ + Nicotinamide adenine dinucleotide - reduced + Lipoylprotein  (cytosol)
   Genes: lpdA

7. PEPCK re (PEPCK_re), EC 4.1.1.32
   GTP + Oxaloacetate => CO2 + GDP + Phosphoenolpyruvate  (cytosol)
   Genes: pckA

8. Glucose-6-phosphate isomerase (PGI), EC 5.3.1.9
   D-Glucose 6-phosphate <=> D-Fructose 6-phosphate  (cytosol)
   Genes: pgi

9. Fructose 6-phosphate aldolase (F6PA), EC 4.1.2
   D-Fructose 6-phosphate <=> Dihydroxyacetone + Glyceraldehyde 3-phosphate  (cytosol)

10. Fructose-bisphosphate aldolase (FBA), EC 4.1.2.13
   D-Fructose 1,6-bisphosphate <=> Dihydroxyacetone phosphate + Glyceraldehyde 3-phosphate  (cytosol)
   Genes: fbaA

11. Triose-phosphate isomerase (TPI), EC 5.3.1.1
   Dihydroxyacetone phosphate <=> Glyceraldehyde 3-phosphate  (cytosol)
   Genes: tpiA or M666_RS05215

12. Glyceraldehyde-3-phosphate dehydrogenase (GAPD), EC 1.2.1.59
   Glyceraldehyde 3-phosphate + Nicotinamide adenine dinucleotide + Phosphate <=> 3-Phospho-D-glyceroyl phosphate + H+ + Nicotinamide adenine dinucleotide - reduced  (cytosol)
   Genes: gap or gap or M666_RS17815

13. Glyceraldehyde-3-phosphate dehydrogenase (NAD(P)+) (phosphorylating) (GAPDi_nadp), EC 1.2.1.59
   3-Phospho-D-glyceroyl phosphate + H+ + Nicotinamide adenine dinucleotide phosphate - reduced => Glyceraldehyde 3-phosphate + Nicotinamide adenine dinucleotide phosphate + Phosphate  (cytosol)
   Genes: gap

14. Phosphoglycerate kinase (PGK), EC 2.7.2.3
   3-Phospho-D-glycerate + ATP <=> 3-Phospho-D-glyceroyl phosphate + ADP  (cytosol)
   Genes: M666_RS05215

15. Phosphofructokinase (PFK), EC 2.7.1.11
   ATP + D-Fructose 6-phosphate => ADP + D-Fructose 1,6-bisphosphate + H+  (cytosol)
   Genes: pfkA or M666_RS11830

16. Fructose-bisphosphatase (FBP), EC 3.1.3.11
   D-Fructose 1,6-bisphosphate + H2O => D-Fructose 6-phosphate + Phosphate  (cytosol)
   Genes: fbp

17. Phosphofructokinase (ppi-dependent (PFK_ppi), EC 2.7.1.90
   D-Fructose 6-phosphate + Diphosphate => D-Fructose 1,6-bisphosphate + H+ + Phosphate  (cytosol)
   Genes: M666_RS17400

18. Phosphoglycerate mutase (PGM), EC 5.4.2.12
   D-Glycerate 2-phosphate <=> 3-Phospho-D-glycerate  (cytosol)
   Genes: M666_RS12060 or gpmI

19. 1,4-alpha-glucan branching enzyme (glycogen -> bglycogen) (GLBRAN2), EC 2.4.1.18
   Glycogen => Branching glycogen  (cytosol)
   Genes: glgB

20. Glycogen debranching enzyme (bglycogen -> glycogen) (GLDBRAN2), EC 2.4.1.18
   Branching glycogen => Glycogen  (cytosol)

21. Glycogen phosphorylase (GLCP)
   Glycogen + Phosphate => D-Glucose 1-phosphate  (cytosol)
   Genes: glgB

22. Glucose-1-phosphate adenylyltransferase (GLGC), EC 2.7.7.27
   ATP + D-Glucose 1-phosphate + H+ => ADPglucose + Diphosphate  (cytosol)

23. Glycogen synthase (ADPGlc) (GLCS1), EC 2.4.1.21
   ADPglucose => ADP + Glycogen + H+  (cytosol)
   Genes: bshA or M666_RS00870

Genes: WP_029446626.1, eno, fbaA, fbp, M666_RS10120, gap, M666_RS17815, lpdA, glgB, bshA, M666_RS00870, pckA, pfkA, M666_RS11830, M666_RS17400, pgi, M666_RS05215, M666_RS12060, gpmI, pyk, fabF, tpiA